Organism: Paenibacillus elgii. Proteins placed by automatic annotation (unreviewed entries).

Other members. Genes: AV654_08695 (A0A161SAB1)

Pathway: nitrate reduction (assimilation) (nitrogen metabolism) in Paenibacillus elgii.
